MapMan bin: Cellular respiration > oxidative phosphorylation > NADH dehydrogenase complex > non-core modules > alpha subcomplex > component NDUFA8
Species: Micromonas commoda
Database: MapMan bin assignment (PLAZA 5.0)
Identifier: 2.4.1.4.1.7
Parent bin: Cellular respiration > oxidative phosphorylation > NADH dehydrogenase complex > non-core modules > alpha subcomplex

Genes assigned to this bin (1):
- MCO10G196
